MapMan bin: Protein modification > glycosylation > N-linked glycosylation > dolichol-phosphate-linked oligosaccharide precursor assembly > alpha-1,3-mannosyltransferase (ALG3)
Species: Spirodela polyrhiza
Database: MapMan bin assignment (PLAZA 5.0)
Identifier: 18.1.1.4.7
Parent bin: Protein modification > glycosylation > N-linked glycosylation > dolichol-phosphate-linked oligosaccharide precursor assembly

Genes assigned to this bin (1):
- Spipo3G0037100
